Pathway: RNA degradation - Francisella tularensis subsp. novicida U112
KEGG pathway ftx03018
Organism: Francisella tularensis subsp. novicida U112 (Prokaryotes > Bacteria > other Gammaproteobacteria > Francisella)
The steps and any description are KEGG's general ones. This genome's genes are matched to them by orthology.
Class: Genetic Information Processing > Folding, sorting and degradation

[Genes]
  AW25_445: NUDIX domain protein [K08311; EC 3.6.1.-]
  AW25_760: ribonuclease, Rne/Rng family domain protein [K08300; EC 3.1.26.12]
  eno (AW25_1405): phosphopyruvate hydratase [K01689; EC 4.2.1.11]
  pnp (AW25_1419): polyribonucleotide nucleotidyltransferase [K00962; EC 2.7.7.8]
  AW25_1187: DEAD/DEAH box helicase family protein [K11927; EC 5.6.2.7]
  rnr (AW25_540): ribonuclease R [K12573; EC 3.1.13.1]
  AW25_1334: hypothetical protein [K05592; EC 5.6.2.7]
  rho (AW25_586): transcription termination factor Rho [K03628]
  dnaK (AW25_722): chaperone protein DnaK [K04043]
  groL (AW25_461): chaperonin GroL [K04077; EC 5.6.1.7]
  hfq (AW25_957): RNA chaperone Hfq [K03666]
  ppk2 (AW25_529): polyphosphate kinase 2 [K22468; EC 2.7.4.34]
